UMP biosynthesis via de novo pathway in Loxia curvirostra

Class: Pyrimidine metabolism. Proteins placed by automatic annotation (unreviewed entries).

Sub-pathway: orotate from (S)-dihydroorotate (quinone route)
Step 1 of 1: dihydroorotate dehydrogenase (quinone) (EC 1.3.5.2). Genes: Dhodh (LOXCUR_R13839, A0A7K7I977)
  (S)-dihydroorotate + a quinone = orotate + a quinol [RHEA:30187]

Sub-pathway: UMP from orotate
Step 2 of 2: orotidine-5'-phosphate decarboxylase (EC 4.1.1.23); orotate phosphoribosyltransferase (EC 2.4.2.10). Genes: Umps (LOXCUR_R08443, A0A7K7IEW8)
  orotidine 5'-phosphate + H(+) = UMP + CO2 [RHEA:11596]
  orotidine 5'-phosphate + diphosphate = orotate + 5-phospho-alpha-D-ribose 1-diphosphate [RHEA:10380]
